Entner-Doudoroff pathway in Pelagibacterium luteolum

Class: Carbohydrate metabolism. Proteins placed by automatic annotation (unreviewed entries).

Member: phosphogluconate dehydratase (EC 4.2.1.12). Genes: edd (SAMN04487974_104191, A0A1G7VKC2)
  6-phospho-D-gluconate = 2-dehydro-3-deoxy-6-phospho-D-gluconate + H2O [RHEA:17277]
